A KEGG organism pathway
Organism: Leuconostoc pseudomesenteroides (Prokaryotes > Bacteria > Bacilli > Leuconostoc)
Genes are placed on KEGG's reference pathway by orthology. The organism may not use every step.

Interactions and regulation (reference wiring, genes placed by orthology):
  FGL85_08030 [penP]/FGL85_02860 [penP] inhibits beta-Lactam antibiotics.
  beta-Lactam antibiotics inhibits FGL85_05790 [mrcA], FGL85_06345 [pbp2A] and FGL85_00420 [abcA].
  beta-Lactam antibiotics indirectly activates FGL85_08060 [oppA] group (FGL85_08060 [oppA], FGL85_02910 [oppA], FGL85_00330 [oppA], FGL85_07225 [oppA], FGL85_02915 [oppB], FGL85_02920 [oppC], FGL85_02925 [oppD], FGL85_02930 [oppF]).

Genes:
  FGL85_08060: peptide ABC transporter substrate-binding protein [K15580]
  FGL85_02910: peptide ABC transporter substrate-binding protein [K15580]
  FGL85_00330: peptide ABC transporter substrate-binding protein [K15580]
  FGL85_07225: peptide ABC transporter substrate-binding protein [K15580]
  FGL85_02915: ABC transporter permease [K15581]
  FGL85_02920: ABC transporter permease [K15582]
  FGL85_02925: ABC transporter ATP-binding protein [K15583]
  FGL85_02930: ABC transporter ATP-binding protein [K10823]
  FGL85_08030: serine hydrolase [K17836; EC 3.5.2.6]
  FGL85_02860: serine hydrolase [K17836; EC 3.5.2.6]
  FGL85_00420: ABC transporter ATP-binding protein [K18104; EC 7.6.2.2]
  FGL85_05790: carboxypeptidase [K05366; EC 2.4.99.28, 3.4.16.4]
  FGL85_06345: PBP1A family penicillin-binding protein [K12555; EC 2.4.99.28, 3.4.16.4]

The pathway described above: beta-Lactam resistance - Leuconostoc pseudomesenteroides
KEGG pathway lpse01501
Class: Human Diseases > Drug resistance: antimicrobial
